Organism: Caenorhabditis elegans

Inferred computationally, by protein orthology, from the curated human pathway; names of forms and residue numbers follow that pathway's proteins.

Steps (the source gives no order):

Step 1. Syndecan-1 binds Integrins alpha2beta1, (alpha6beta4)
Equation: sdn-1 {O-xylosyl-L-serine} + Integrin alpha2beta1, (alpha6beta4) => Syndecan-1:Integrin alpha2beta1 (alpha6beta4)
Location: plasma membrane
Where:
  Integrin alpha2beta1, (alpha6beta4) = any of ITGA2:ITGB1, Integrin alphaVbeta3, Integrin alphaVbeta5, Integrin alpha6beta4
  ITGA2:ITGB1 = complex of ina-1, pat-3
  Integrin alphaVbeta3 = complex of pat-3, pat-2
  Integrin alphaVbeta5 = complex of pat-3, pat-2
  Integrin alpha6beta4 = complex of pat-3, ina-1
  Syndecan-1:Integrin alpha2beta1 (alpha6beta4) = complex of sdn-1 {O-xylosyl-L-serine}, Integrin alpha2beta1, (alpha6beta4)
References, PMID: 16945929, 16720645, 11585825, 11160142, 15774861, 17314405, 23375101, 15479743, 18657535, 20181947, 11923257, 17097330

Step 2. Syndecan-1 binds fibronectin
Equation: sdn-1 {O-xylosyl-L-serine} [plasma membrane] + Fibronectin matrix [extracellular region] => Syndecan-1:Fibronectin matrix [plasma membrane]
Where:
  Syndecan-1:Fibronectin matrix = complex of sdn-1 {O-xylosyl-L-serine}, Fibronectin matrix
References, PMID: 22203420, 20580707, 16253987, 15774861, 7592855, 10640397, 2963012, 10639336, 17097330

Step 3. Syndecan-4:PI(4,5)P2 binds PKC alpha:DAG
Equation: Syndecan-4:PI(4,5)P2 + Protein Kinase C, alpha type: DAG => Syndecan-4:PI(4,5)P2:Protein kinase C, alpha type:DAG
Location: plasma membrane
Where:
  Syndecan-4:PI(4,5)P2 = complex of PIP2, sdn-1 {O-xylosyl-L-serine}
  PIP2 = 1-phosphatidyl-1D-myo-inositol 4,5-bisphosphate(5-)
  Protein Kinase C, alpha type: DAG = complex of DAG, PRKCA (pkc-2)
  DAG = 1,2-diacyl-sn-glycerol
  Syndecan-4:PI(4,5)P2:Protein kinase C, alpha type:DAG = complex of Syndecan-4:PI(4,5)P2, Protein Kinase C, alpha type: DAG
References, PMID: 9582338, 9115237, 14670076, 15774861, 20083849, 9553124, 17097330, 18753130

Step 4. Syndecans 1, 2, 4, (3) bind FGF2
Equation: let-756(143-288) [extracellular region] + sdn-1 {O-xylosyl-L-serine} [plasma membrane] => SDC1,2,4,(3):FGF2 [plasma membrane]
Where:
  SDC1,2,4,(3):FGF2 = complex of let-756(143-288), sdn-1 {O-xylosyl-L-serine}
References, PMID: 22203420, 8609172, 14684627, 1785801, 16253987, 15774861, 7592855, 2144898, 17097330

Genes (6): ina-1, let-756, pat-2, pat-3, pkc-2, sdn-1

Pathway: Syndecan interactions
Reactome R-CEL-3000170

Parent pathway: Non-integrin membrane-ECM interactions

References, PMID: 9565572, 22203420, 9169435, 15774861, 16253987, 7592855, 17097330, 20565253, 14744776